# Teichoic acid biosynthesis - Acetivibrio thermocellus ATCC 27405
KEGG pathway cth00552
Organism: Acetivibrio thermocellus ATCC 27405 (Prokaryotes > Bacteria > Clostridia > Acetivibrio)
The steps and any description are KEGG's general ones. This genome's genes are matched to them by orthology.
Class: Metabolism > Glycan biosynthesis and metabolism

[Reactions]
di-trans,poly-cis-Undecaprenyl diphosphate => di-trans,poly-cis-Undecaprenyl phosphate. di-trans,poly-cis-Undecaprenyl diphosphate + H2O <=> di-trans,poly-cis-Undecaprenyl phosphate + Orthophosphate (R05627, EC 3.6.1.27). Catalysed by undecaprenyl-diphosphatase: Cthe_2305.
UDP-N-acetyl-D-glucosamine + di-trans,poly-cis-Undecaprenyl phosphate => N-Acetyl-alpha-D-glucosaminyl-diphospho-ditrans,octacis-undecaprenol. UDP-N-acetyl-D-glucosamine + di-trans,poly-cis-Undecaprenyl phosphate <=> N-Acetyl-alpha-D-glucosaminyl-diphospho-ditrans,octacis-undecaprenol + UMP (R12859, EC 2.7.8.33). Catalysed by UDP-GlcNAc:undecaprenyl-phosphate/decaprenyl-phosphate GlcNAc-1-phosphate transferase: Cthe_2600.
N-Acetyl-alpha-D-glucosaminyl-diphospho-ditrans,octacis-undecaprenol + UDP-N-acetyl-D-mannosamine => N-Acetyl-beta-D-mannosaminyl-(1->4)-N-acetyl-alpha-D-glucosaminyl-diphospho-ditrans,octacis-undecaprenol. UDP-N-acetyl-D-mannosamine + N-Acetyl-alpha-D-glucosaminyl-diphospho-ditrans,octacis-undecaprenol <=> N-Acetyl-beta-D-mannosaminyl-(1->4)-N-acetyl-alpha-D-glucosaminyl-diphospho-ditrans,octacis-undecaprenol + UDP (R06129, EC 2.4.1.187). Catalysed by N-acetylglucosaminyldiphosphoundecaprenol N-acetyl-beta-D-mannosaminyltransferase: Cthe_2701.
UDP-D-glucose + 1,2-Diacyl-sn-glycerol => beta-Glc-DAG. UDP-D-glucose + 1,2-Diacyl-sn-glycerol <=> UDP + beta-Glc-DAG (R12898, EC 2.4.1.315). Catalysed by processive 1,2-diacylglycerol beta-glucosyltransferase: Cthe_2414, Cthe_3177.
UDP-D-glucose + beta-Glc-DAG => Glc2-DAG. UDP-D-glucose + beta-Glc-DAG <=> UDP + Glc2-DAG (R12899, EC 2.4.1.315). Catalysed by processive 1,2-diacylglycerol beta-glucosyltransferase: Cthe_2414, Cthe_3177.
Phosphatidylglycerol + Glc2-DAG => GroP-Glc2DAG. Phosphatidylglycerol + Glc2-DAG <=> 1,2-Diacyl-sn-glycerol + GroP-Glc2DAG (R12900, EC 2.7.8.20). Catalysed by lipoteichoic acid synthase: Cthe_0062, Cthe_0174.
Phosphatidylglycerol + GroP-Glc2DAG => Polyglycerolphosphate lipoteichoic acid. n Phosphatidylglycerol + GroP-Glc2DAG <=> n 1,2-Diacyl-sn-glycerol + Polyglycerolphosphate lipoteichoic acid (R12901). Catalysed by lipoteichoic acid synthase: Cthe_0062, Cthe_0174.
UDP-D-glucose + 1,2-Diacyl-sn-glycerol => alpha-Glc-DAG. UDP-D-glucose + 1,2-Diacyl-sn-glycerol <=> UDP + alpha-Glc-DAG (R12902, EC 2.4.1.337). Catalysed by 1,2-diacylglycerol 3-alpha-glucosyltransferase: Cthe_1523, Cthe_2338.
Phosphatidylglycerol + GroP-Gal-Glc-DAG => Polyglycerolphosphate lipoteichoic acid. n Phosphatidylglycerol + GroP-Gal-Glc-DAG <=> n 1,2-Diacyl-sn-glycerol + Polyglycerolphosphate lipoteichoic acid (R12813). Catalysed by lipoteichoic acid synthase: Cthe_0062, Cthe_0174.

[Other genes on the map]
Cthe_0727: cell envelope-related transcriptional attenuator [K01005; EC 2.7.8.-]
Cthe_0861: cell envelope-related transcriptional attenuator [K01005; EC 2.7.8.-]
Cthe_3102: cell envelope-related transcriptional attenuator [K01005; EC 2.7.8.-]
